Monascus purpureus KUPM5

Carbohydrate-active enzymes of this genome, by CAZy family (locus or protein name [GenBank protein]).
Taxonomy ID: 5098
Lineage: cellular organisms; Eukaryota; Opisthokonta; Fungi; Dikarya; Ascomycota; saccharomyceta; Pezizomycotina; leotiomyceta; Eurotiomycetes; Eurotiomycetidae; Eurotiales; Aspergillaceae; Monascus
Glycoside Hydrolases (GH) in 141 proteins; GlycosylTransferases (GT) in 92 proteins; Polysaccharide Lyases (PL) in 3 proteins; Carbohydrate Esterases (CE) in 11 proteins; Auxiliary Activitys (AA) in 30 proteins; Carbohydrate-Binding Modules (CBM) in 18 proteins

GH2
  MAP00_006431 (fragment) [BDD61386.1]
  MAP00_005474 [BDD60336.1]
  MAP00_007659 [BDD62699.1]
GH3
  MAP00_000121 [BDD54506.1]
  MAP00_005852 [BDD60753.1]
  MAP00_007121 [BDD62132.1]
  MAP00_006736 [BDD61706.1]
  MAP00_002367 [BDD56952.1]
  MAP00_002331 [BDD56916.1]
  MAP00_003233 [BDD57910.1]
  MAP00_003233 [BDD57911.1]
  MAP00_003233 (fragment) [BDD57913.1]
  MAP00_003233 (fragment) [BDD57912.1]
GH5
  MAP00_006533 [BDD61490.1]
  MAP00_007381 (Egc1) [BDD62413.1]
  MAP00_004551 [BDD59340.1]
  MAP00_004595 [BDD59385.1]
  MAP00_002101 [BDD56672.1]
  MAP00_001887 (fragment) [BDD56430.1]
  MAP00_001888 (fragment) [BDD56431.1]
  MAP00_007954 [BDD63002.1]
GH10
  MAP00_005379 (Xyn1) [BDD60233.1]
GH12
  MAP00_005378 [BDD60232.1]
  MAP00_003671 [BDD58391.1]
GH13
  MAP00_006710 [BDD61673.1]
  MAP00_006461 [BDD61417.1]
  MAP00_006469 [BDD61425.1]
  MAP00_006534 [BDD61491.1]
  MAP00_001032 [BDD55524.1]
  MAP00_001636 [BDD56159.1]
  MAP00_002410 [BDD57001.1]
  MAP00_002732 [BDD57367.1]
  MAP00_002624 [BDD57240.1]
  MAP00_008910 [BDD64065.1]
  MAP00_007953 [BDD63001.1]
  MAP00_008909 [BDD64064.1]
GH13+GH133
  MAP00_001328 [BDD55844.1]
GH13+GT5
  MAP00_006780 [BDD61754.1]
  MAP00_001588 [BDD56112.1]
GH15
  MAP00_007206 (fragment) [BDD62227.1]
  MAP00_007207 (fragment) [BDD62228.1]
  MAP00_001810 [BDD56343.1]
  MAP00_003394 [BDD58087.1]
GH15+CBM20
  MAP00_002565 [BDD57175.1]
GH16
  MAP00_000175 [BDD54568.1]
  MAP00_000671 [BDD55119.1]
  MAP00_007425 [BDD62458.1]
  MAP00_006094 [BDD61011.1]
  MAP00_004155 [BDD58917.1]
  MAP00_004475 [BDD59254.1]
  MAP00_002183 [BDD56758.1]
  MAP00_001750 (Crf1) [BDD56277.1]
  MAP00_002183 [BDD56757.1]
  MAP00_004103 (fragment) [BDD58858.1]
  MAP00_004103 [BDD58857.1]
GH17
  MAP00_000271 [BDD54673.1]
  MAP00_004775 [BDD59580.1]
  MAP00_005307 [BDD60149.1]
GH18
  MAP00_000085 (fragment) [BDD54468.1]
  MAP00_000085 (fragment) [BDD54467.1]
  MAP00_006356 [BDD61303.1]
  MAP00_006138 (fragment) [BDD61060.1]
  MAP00_006554 (fragment) [BDD61512.1]
  MAP00_006555 (fragment) [BDD61513.1]
  MAP00_005134 (fragment) [BDD59967.1]
  MAP00_001197 (Chib1) [BDD55708.1]
  MAP00_001202 (fragment) [BDD55713.1]
  MAP00_002393 [BDD56980.1]
GH20
  MAP00_003058 (Hex1) [BDD57713.1]
GH25
  MAP00_000979 [BDD55459.1]
GH28
  MAP00_007148 [BDD62165.1]
  MAP00_004273 (fragment) [BDD59037.1]
  MAP00_004272 (fragment) [BDD59036.1]
GH29
  MAP00_001670 (fragment) [BDD56195.1]
GH30
  MAP00_008543 (fragment) [BDD63675.1]
GH31
  MAP00_004227 [BDD58992.1]
  MAP00_002833 [BDD57474.1]
  MAP00_003983 [BDD58726.1]
  MAP00_003983 [BDD58725.1]
GH35
  MAP00_002569 [BDD57180.1]
GH36
  MAP00_003865 [BDD58601.1]
  MAP00_008786 [BDD63931.1]
GH37
  MAP00_001054 [BDD55550.1]
  MAP00_001054 [BDD55551.1]
GH38
  MAP00_008401 [BDD63523.1]
GH43
  MAP00_007412 [BDD62445.1]
  MAP00_004726 [BDD59526.1]
  MAP00_004746 (fragment) [BDD59548.1]
  MAP00_001795 [BDD56325.1]
GH47
  MAP00_000329 (fragment) [BDD54737.1]
  MAP00_000328 (fragment) [BDD54736.1]
  MAP00_005622 [BDD60500.1]
  MAP00_005702 [BDD60582.1]
  MAP00_001085 (fragment) [BDD55588.1]
  MAP00_003305 [BDD57992.1]
  MAP00_002704 (Mns1B) [BDD57335.1]
GH51
  MAP00_004958 [BDD59768.1]
GH55
  MAP00_000040 [BDD54421.1]
  MAP00_001179 [BDD55690.1]
  MAP00_002738 (fragment) [BDD57373.1]
  MAP00_008334 [BDD63447.1]
  MAP00_008978 (fragment) [BDD64133.1]
  MAP00_008334 (fragment) [BDD63448.1]
  MAP00_008334 (fragment) [BDD63449.1]
  MAP00_008977 (fragment) [BDD64132.1]
GH63
  MAP00_006790 [BDD61765.1]
GH65+CBMnc
  MAP00_008726 [BDD63868.1]
GH71
  MAP00_003930 [BDD58669.1]
  MAP00_003930 (fragment) [BDD58670.1]
GH71+CBM24+CBM24+CBM24
  MAP00_001774 [BDD56302.1]
GH72
  MAP00_007309 (Gel2) [BDD62338.1]
  MAP00_007484 [BDD62516.1]
  MAP00_003122 (Gel1) [BDD57785.1]
GH72+CBM43
  MAP00_007170 [BDD62188.1]
  MAP00_007170 (fragment) [BDD62189.1]
  MAP00_001090 [BDD55593.1]
GH75
  MAP00_007364 [BDD62397.1]
  MAP00_008979 [BDD64134.1]
GH76
  MAP00_000044 [BDD54425.1]
  MAP00_006714 [BDD61680.1]
  MAP00_006714 [BDD61681.1]
  MAP00_000949 [BDD55427.1]
GH81
  MAP00_004649 [BDD59442.1]
  MAP00_004649 (fragment) [BDD59441.1]
GH92
  MAP00_000042 [BDD54423.1]
GH93
  MAP00_007872 [BDD62918.1]
GH105
  MAP00_003885 [BDD58622.1]
GH114
  MAP00_008363 [BDD63479.1]
GH125
  MAP00_005275 (fragment) [BDD60113.1]
  MAP00_000833 [BDD55296.1]
GH128
  MAP00_006131 [BDD61052.1]
GH132
  MAP00_004442 (Sun1) [BDD59219.1]
  MAP00_009179 [BDD64353.1]
GH171
  MAP00_001415 [BDD55933.1]
GH172
  MAP00_007095 [BDD62103.1]
GHnc
  MAP00_005866 [BDD60768.1]
  MAP00_005029 [BDD59845.1]
  MAP00_001828 [BDD56363.1]
GT1
  MAP00_006069 [BDD60983.1]
  MAP00_006325 (fragment) [BDD61265.1]
  MAP00_005172 (Atg26) [BDD60005.1]
  MAP00_005721 (Alg14) [BDD60608.1]
  MAP00_005721 (Alg14) [BDD60607.1]
GT2
  MAP00_000497 [BDD54930.1]
  MAP00_000735 [BDD55188.1]
  MAP00_006217 [BDD61146.1]
  MAP00_005960 [BDD60869.1]
  MAP00_005959 [BDD60868.1]
  MAP00_005244 [BDD60081.1]
  MAP00_004714 [BDD59511.1]
  MAP00_005301 [BDD60142.1]
  MAP00_005639 [BDD60516.1]
  MAP00_004933 [BDD59741.1]
  MAP00_005244 [BDD60080.1]
  MAP00_001230 [BDD55741.1]
  MAP00_002293 (Dpm1) [BDD56876.1]
  MAP00_003102 [BDD57758.1]
  MAP00_003670 [BDD58390.1]
  MAP00_009186 [BDD64361.1]
GT3
  MAP00_006489 (Gsy1) (fragment) [BDD61445.1]
GT4
  MAP00_005729 (fragment) [BDD60618.1]
  MAP00_005729 [BDD60617.1]
  MAP00_001479 [BDD55999.1]
  MAP00_002910 (Gpi3) (fragment) [BDD57557.1]
  MAP00_002475 [BDD57077.1]
  MAP00_002910 (Gpi3) [BDD57556.1]
GT5
  MAP00_008908 (fragment) [BDD64063.1]
  MAP00_008908 (fragment) [BDD64062.1]
GT8
  MAP00_004335 (Gnt1) [BDD59097.1]
  MAP00_004558 [BDD59348.1]
  MAP00_008193 (fragment) [BDD63280.1]
  MAP00_008193 [BDD63279.1]
GT15
  MAP00_002024 [BDD56587.1]
  MAP00_000885 [BDD55358.1]
  MAP00_004062 [BDD58812.1]
GT20
  MAP00_001143 [BDD55651.1]
  MAP00_001985 [BDD56544.1]
  MAP00_009029 [BDD64185.1]
  MAP00_009030 [BDD64186.1]
  MAP00_008795 [BDD63940.1]
  MAP00_008171 [BDD63256.1]
GT21
  MAP00_004679 [BDD59472.1]
GT22
  MAP00_007025 (Smp3) [BDD62022.1]
  MAP00_006279 (fragment) [BDD61213.1]
  MAP00_006278 (fragment) [BDD61212.1]
  MAP00_008899 [BDD64053.1]
  MAP00_009155 [BDD64327.1]
GT24
  MAP00_005150 [BDD59984.1]
GT31
  MAP00_006628 [BDD61587.1]
  MAP00_003604 [BDD58317.1]
GT32
  MAP00_005865 [BDD60767.1]
  MAP00_006840 [BDD61816.1]
  MAP00_004750 [BDD59552.1]
  MAP00_003015 [BDD57668.1]
  MAP00_009212 [BDD64387.1]
GT33
  MAP00_008582 [BDD63718.1]
GT34
  MAP00_007544 [BDD62576.1]
  MAP00_003546 [BDD58255.1]
GT35
  MAP00_000895 (Gph1) [BDD55370.1]
GT39
  MAP00_003183 [BDD57855.1]
  MAP00_003269 (fragment) [BDD57951.1]
  MAP00_008250 [BDD63349.1]
  MAP00_008250 [BDD63350.1]
GT41
  MAP00_000134 [BDD54523.1]
GT48
  MAP00_001088 [BDD55591.1]
GT50
  MAP00_005461 (Gpi14) [BDD60323.1]
GT57
  MAP00_000841 (Alg8) [BDD55304.1]
  MAP00_000841 (Alg8) (fragment) [BDD55305.1]
  MAP00_008352 [BDD63467.1]
GT58
  MAP00_002043 (Alg3_2) [BDD56611.1]
GT59
  MAP00_001558 (Alg10) [BDD56081.1]
GT61
  MAP00_002514 [BDD57121.1]
GT62
  MAP00_000732 (Anp1) [BDD55185.1]
  MAP00_001829 [BDD56364.1]
  MAP00_003098 [BDD57754.1]
GT66
  MAP00_003189 (Stt3) [BDD57861.1]
GT69
  MAP00_001223 [BDD55734.1]
GT71
  MAP00_006862 [BDD61838.1]
  MAP00_009169 (fragment) [BDD64342.1]
  MAP00_008763 [BDD63906.1]
GT76
  MAP00_003652 (fragment) [BDD58371.1]
  MAP00_003652 [BDD58370.1]
GT90
  MAP00_000173 [BDD54566.1]
  MAP00_006400 [BDD61353.1]
GTnc
  MAP00_004340 [BDD59102.1]
  MAP00_001231 [BDD55742.1]
  MAP00_008949 [BDD64102.1]
  MAP00_008322 [BDD63433.1]
PL1
  MAP00_008904 [BDD64058.1]
PL7
  MAP00_007365 [BDD62398.1]
PL26
  MAP00_004271 (fragment) [BDD59035.1]
CE1
  MAP00_004926 [BDD59733.1]
CE4
  MAP00_003322 [BDD58010.1]
CE5
  MAP00_001693 [BDD56219.1]
  MAP00_003891 [BDD58628.1]
CE9
  MAP00_003229 [BDD57906.1]
CE16
  MAP00_006142 [BDD61064.1]
  MAP00_006142 (fragment) [BDD61065.1]
CEnc
  MAP00_006730 [BDD61699.1]
  MAP00_007290 [BDD62317.1]
  MAP00_004290 [BDD59053.1]
AA1
  MAP00_007285 [BDD62312.1]
  MAP00_004175 (fragment) [BDD58939.1]
  MAP00_005409 [BDD60271.1]
  MAP00_005423 [BDD60285.1]
  MAP00_001346 [BDD55862.1]
  MAP00_002623 [BDD57239.1]
  MAP00_002810 [BDD57449.1]
AA2
  MAP00_006477 [BDD61433.1]
  MAP00_008890 (Ccp1) [BDD64044.1]
AA3
  MAP00_006901 [BDD61880.1]
  MAP00_006373 (Mpl7) [BDD61323.1]
  MAP00_006902 (fragment) [BDD61881.1]
  MAP00_005472 [BDD60334.1]
  MAP00_004940 (fragment) [BDD59748.1]
  MAP00_005417 (fragment) [BDD60279.1]
  MAP00_005526 (fragment) [BDD60400.1]
  MAP00_005418 (fragment) [BDD60280.1]
  MAP00_005737 (Aox1_1) [BDD60630.1]
  MAP00_004300 [BDD59062.1]
  MAP00_000940 (fragment) [BDD55418.1]
  MAP00_000941 (fragment) [BDD55419.1]
  MAP00_003230 [BDD57907.1]
  MAP00_007937 (fragment) [BDD62985.1]
  MAP00_008350 (fragment) [BDD63465.1]
AA4
  MAP00_007931 (fragment) [BDD62981.1]
  MAP00_007932 (fragment) [BDD62982.1]
AA6
  MAP00_000091 (Alta7) [BDD54474.1]
AA9
  MAP00_006096 [BDD61013.1]
AA11
  MAP00_007289 [BDD62316.1]
  MAP00_004034 [BDD58783.1]
CBM18+CE4
  MAP00_007216 [BDD62239.1]
CBM18+GH16
  MAP00_005042 (Crf2) [BDD59866.1]
CBM21
  MAP00_006026 [BDD60939.1]
CBM48
  MAP00_006860 [BDD61836.1]
  MAP00_002241 [BDD56822.1]
CBM48+GH13
  MAP00_001032 [BDD55523.1]
CBM50+CBM18
  MAP00_005133 (fragment) [BDD59966.1]
CBM50+CBM50
  MAP00_006553 [BDD61511.1]
CBM50+CBM50+CBM50
  MAP00_000116 [BDD54501.1]
CBM50+CBM50+CBM50+CBM50+CBM50
  MAP00_006141 [BDD61063.1]
CBM67
  MAP00_005559 (fragment) [BDD60430.1]